One subsystem of EMBL GEMs Rhizobium oryzae CGMCC 1 7048, a genome-scale metabolic model of Rhizobium oryzae CGMCC 1 7048: 5 reactions and 10 genes.
The model file names no subsystems; reactions are grouped by the subsystem or pathway that their identifiers have in BiGG, VMH, KEGG or MetaCyc, so a group may be only a fragment of its pathway.

1. Methylglyoxal synthase, EC 4.2.3.3
   Dihydroxyacetone phosphate -> Methylglyoxal + Phosphate  (cytosol)
   Genes: WP_075628401.1 or WP_083639280.1 (can also be spontaneous)

2. Aldose reductase (methylglyoxal), EC 1.1.1.-
   H+ + Methylglyoxal + NADPH -> Acetol + NADP+  (cytosol)
   Genes: WP_075625571.1 or WP_075626244.1 or WP_075626818.1 or WP_075628457.1

3. L-Lactaldehyde:NADP+ 1-oxidoreductase, EC 1.2.1.49
   H+ + Methylglyoxal + NADPH -> L-Lactaldehyde + NADP+  (cytosol)
   Genes: WP_075627850.1

4. Lactoylglutathione lyase, EC 4.4.1.5
   Reduced glutathione + Methylglyoxal -> (R)-S-Lactoylglutathione  (cytosol)
   Genes: WP_075627732.1

5. Hydroxyacylglutathione hydrolase, EC 3.1.2.6
   H2O + (R)-S-Lactoylglutathione -> Reduced glutathione + H+ + D-Lactate  (cytosol)
   Genes: WP_075628206.1 or WP_075629043.1

Genes: WP_075625571.1, WP_075626244.1, WP_075626818.1, WP_075628457.1, WP_075628206.1, WP_075629043.1, WP_075627850.1, WP_075627732.1, WP_075628401.1, WP_083639280.1

Subsystem: Methylglyoxal Metabolism